N-Glycan biosynthesis in Yarrowia lipolytica CLIB122
Subsystem of eciYali (ecModels, model), a genome-scale metabolic model of Yarrowia lipolytica CLIB122. It holds 3 reactions and 3 genes.

reaction | equation | compartment | EC | gene rule | PMID
y000228No1: beta-1,4 mannosyltransferase (No1) | GDP-alpha-D-mannose + N,N'-diacetylchitobiosyldiphosphodolichol + 5.848e-07 prot_Q6C3K2 -> beta-D-mannosyldiacetylchitobiosyldiphosphodolichol + GDP | cytoplasm | - | YALI0E34133g | -
y000360No1: dolichol kinase (No1) | CTP + dolichol + 1.3889e-05 prot_Q6C5D6 -> CDP + dolichyl phosphate + H+ | cytoplasm | - | YALI0E18942g | -
y000361No1: dolichyl-phosphate D-mannosyltransferase (No1) | dolichyl phosphate [cytoplasm] + GDP-alpha-D-mannose [cytoplasm] + 3.9179e-06 prot_Q6CA34 [cytoplasm] -> dolichyl D-mannosyl phosphate [endoplasmic reticulum] + GDP [cytoplasm] | several | - | YALI0D06281g | -